Starch and sucrose metabolism in Lelliottia amnigena
Subsystem of Lelliottia_amnigena_S10_bc10_testmultiplegenomes (TheMEMOLab/SalmonMicrobialGenomeAtlas_SMGA), a genome-scale metabolic model of Lelliottia amnigena. It holds 23 reactions and 27 genes.

1. 2-Deoxy-D-glucose 6-phosphate phosphohydrolase, EC 3.1.3.68
   2-Deoxy-D-glucose 6-phosphate + H2O <=> 2-deoxy-D-glucose + H+ + phosphate  (cytosol)
   Genes: Lelliottia_amnigena_S10_bc10__testmultiplegenomes.RAST.CDS.4858

2. 1,4-beta-D-Glucan glucohydrolase, EC 3.2.1.21, 3.2.1.74
   cellobiose + H2O => 2 D-glucose  (cytosol)
   Genes: Lelliottia_amnigena_S10_bc10__testmultiplegenomes.RAST.CDS.1015 or (Lelliottia_amnigena_S10_bc10__testmultiplegenomes.RAST.CDS.1790 or Lelliottia_amnigena_S10_bc10__testmultiplegenomes.RAST.CDS.1789)

3. Maltose phosphorylase
   Maltose + phosphate <=> beta D-Glucose 1-phosphate + D-glucose  (cytosol)
   Genes: Lelliottia_amnigena_S10_bc10__testmultiplegenomes.RAST.CDS.2438 or Lelliottia_amnigena_S10_bc10__testmultiplegenomes.RAST.CDS.2437

4. beta-fructofuranosidase, EC 3.2.1.26
   H2O + Sucrose 6-phosphate => D-Fructose + D-Glucose 6-phosphate  (cytosol)
   Genes: Lelliottia_amnigena_S10_bc10__testmultiplegenomes.RAST.CDS.31 or Lelliottia_amnigena_S10_bc10__testmultiplegenomes.RAST.CDS.29 or Lelliottia_amnigena_S10_bc10__testmultiplegenomes.RAST.CDS.32 or Lelliottia_amnigena_S10_bc10__testmultiplegenomes.RAST.CDS.30

5. alpha,alpha-trehalose-phosphate synthase (UDP-forming), EC 2.4.1.15
   D-Glucose 6-phosphate + UDPglucose => H+ + alpha,alpha-Trehalose 6-phosphate + UDP  (cytosol)
   Genes: Lelliottia_amnigena_S10_bc10__testmultiplegenomes.RAST.CDS.632 or Lelliottia_amnigena_S10_bc10__testmultiplegenomes.RAST.CDS.633

6. trehalose-6-phosphate hydrolase, EC 3.2.1.122, 3.2.1.93
   H2O + alpha,alpha-Trehalose 6-phosphate => D-Glucose 6-phosphate + D-glucose  (cytosol)
   Genes: Lelliottia_amnigena_S10_bc10__testmultiplegenomes.RAST.CDS.3383

7. trehalose-phosphatase, EC 3.1.3.12
   H2O + alpha,alpha-Trehalose 6-phosphate => phosphate + Trehalose  (cytosol)
   Genes: Lelliottia_amnigena_S10_bc10__testmultiplegenomes.RAST.CDS.634

8. Alpha, Alpha-Trehalase, EC 3.2.1.28
   H2O + Trehalose => 2 D-glucose  (cytosol)
   Genes: (Lelliottia_amnigena_S10_bc10__testmultiplegenomes.RAST.CDS.2526 or Lelliottia_amnigena_S10_bc10__testmultiplegenomes.RAST.CDS.2527) or (Lelliottia_amnigena_S10_bc10__testmultiplegenomes.RAST.CDS.2527 or Lelliottia_amnigena_S10_bc10__testmultiplegenomes.RAST.CDS.470 or Lelliottia_amnigena_S10_bc10__testmultiplegenomes.RAST.CDS.2526)

9. maltose-6-phosphate hydrolase
   H2O + Maltose 6-phosphate => D-Glucose 6-phosphate + D-glucose  (cytosol)
   Genes: Lelliottia_amnigena_S10_bc10__testmultiplegenomes.RAST.CDS.2867 or Lelliottia_amnigena_S10_bc10__testmultiplegenomes.RAST.CDS.1383

10. UDPglucose Pyrophosphohydrolase, EC 3.6.1.45, 3.6.1.8, 3.6.1.9
   H2O + UDPglucose => D-Glucose 1-phosphate + 2 H+ + UMP  (cytosol)
   Genes: Lelliottia_amnigena_S10_bc10__testmultiplegenomes.RAST.CDS.3973

11. Maltodextrin phosphorylase (maltopentaose), EC 2.4.1.1
   maltopentaose + phosphate <=> D-Glucose 1-phosphate + Maltotetraose  (cytosol)
   Genes: (Lelliottia_amnigena_S10_bc10__testmultiplegenomes.RAST.CDS.2437 or Lelliottia_amnigena_S10_bc10__testmultiplegenomes.RAST.CDS.2438) or (Lelliottia_amnigena_S10_bc10__testmultiplegenomes.RAST.CDS.2428 or Lelliottia_amnigena_S10_bc10__testmultiplegenomes.RAST.CDS.2429 or Lelliottia_amnigena_S10_bc10__testmultiplegenomes.RAST.CDS.2427)

12. Maltodextrin phosphorylase (maltohexaose), EC 2.4.1.1
   Maltohexaose + phosphate <=> D-Glucose 1-phosphate + maltopentaose  (cytosol)
   Genes: (Lelliottia_amnigena_S10_bc10__testmultiplegenomes.RAST.CDS.2437 or Lelliottia_amnigena_S10_bc10__testmultiplegenomes.RAST.CDS.2438) or (Lelliottia_amnigena_S10_bc10__testmultiplegenomes.RAST.CDS.2427 or Lelliottia_amnigena_S10_bc10__testmultiplegenomes.RAST.CDS.2429 or Lelliottia_amnigena_S10_bc10__testmultiplegenomes.RAST.CDS.2428)

13. Maltodextrin phosphorylase (maltoheptaose), EC 2.4.1.1
   maltoheptaose + phosphate <=> D-Glucose 1-phosphate + Maltohexaose  (cytosol)
   Genes: Lelliottia_amnigena_S10_bc10__testmultiplegenomes.RAST.CDS.2427 or Lelliottia_amnigena_S10_bc10__testmultiplegenomes.RAST.CDS.2429 or Lelliottia_amnigena_S10_bc10__testmultiplegenomes.RAST.CDS.2428

14. Amylomaltase (maltohexaose), EC 2.4.1.25
   Maltose + Maltohexaose => D-glucose + maltoheptaose  (cytosol)
   Genes: Lelliottia_amnigena_S10_bc10__testmultiplegenomes.RAST.CDS.2426

15. Maltodextrin glucosidase (maltohexaose), EC 3.2.1.20
   H2O + Maltohexaose => D-glucose + maltopentaose  (cytosol)
   Genes: Lelliottia_amnigena_S10_bc10__testmultiplegenomes.RAST.CDS.3839

16. Amylomaltase (maltopentaose), EC 2.4.1.25
   Maltose + maltopentaose => D-glucose + Maltohexaose  (cytosol)
   Genes: Lelliottia_amnigena_S10_bc10__testmultiplegenomes.RAST.CDS.2426

17. Maltodextrin glucosidase (maltopentaose), EC 3.2.1.20, 3.2.1.74
   H2O + maltopentaose => D-glucose + Maltotetraose  (cytosol)
   Genes: Lelliottia_amnigena_S10_bc10__testmultiplegenomes.RAST.CDS.3839

18. Amylomaltase (maltotetraose), EC 2.4.1.25
   Maltose + Maltotetraose => D-glucose + maltopentaose  (cytosol)
   Genes: Lelliottia_amnigena_S10_bc10__testmultiplegenomes.RAST.CDS.2426

19. maltodextrin phosphorylase
   Maltotetraose + phosphate => D-Glucose 1-phosphate + maltotriose  (cytosol)
   Genes: (Lelliottia_amnigena_S10_bc10__testmultiplegenomes.RAST.CDS.2437 or Lelliottia_amnigena_S10_bc10__testmultiplegenomes.RAST.CDS.2438) or (Lelliottia_amnigena_S10_bc10__testmultiplegenomes.RAST.CDS.2429 or Lelliottia_amnigena_S10_bc10__testmultiplegenomes.RAST.CDS.2427 or Lelliottia_amnigena_S10_bc10__testmultiplegenomes.RAST.CDS.2428)

20. Amylomaltase (maltotriose), EC 2.4.1.25
   Maltose + maltotriose => D-glucose + Maltotetraose  (cytosol)
   Genes: Lelliottia_amnigena_S10_bc10__testmultiplegenomes.RAST.CDS.2426

21. Maltodextrin Glucosidase (Maltotriose), EC 3.2.1.20
   H2O + maltotriose => D-glucose + Maltose  (cytosol)
   Genes: Lelliottia_amnigena_S10_bc10__testmultiplegenomes.RAST.CDS.3839

22. Alpha-Glucosidase, EC 3.2.1.20
   H2O + Maltose => 2 D-glucose  (cytosol)
   Genes: Lelliottia_amnigena_S10_bc10__testmultiplegenomes.RAST.CDS.3839 or Lelliottia_amnigena_S10_bc10__testmultiplegenomes.RAST.CDS.4368

23. maltose O-acetyltransferase, EC 2.3.1.79
   Acetyl-CoA + Maltose <=> Acetyl-maltose + CoA  (cytosol)
   Genes: Lelliottia_amnigena_S10_bc10__testmultiplegenomes.RAST.CDS.3952